Organism: Phyllostachys edulis
Source: MapMan bin assignment (PLAZA 5.0)

Genes assigned to this bin (5):
PH02Gene04633, PH02Gene07047, PH02Gene12621, PH02Gene16789, PH02Gene25183

MapMan bin: Secondary metabolism > terpenoids > mevalonate pathway > 3-hydroxy-3-methylglutaryl-CoA reductase
Identifier: 9.1.1.3
Parent bin: Secondary metabolism > terpenoids > mevalonate pathway
